Protein translocation > nucleus > nucleocytoplasmic transport > nuclear pore complex (NPC) > outer ring > NUP96 scaffold nucleoporin
Arabidopsis thaliana, MapMan bin assignment (Mercator4 X4, Ensembl Plants 39)

Identifier: 23.5.1.1.1.4
Parent bin: Protein translocation > nucleus > nucleocytoplasmic transport > nuclear pore complex (NPC) > outer ring

Genes assigned to this bin (1):
- SAR3 (SUPPRESSOR OF AUXIN RESISTANCE 3)
